EMBL GEMs Herminiimonas arsenicoxydans: 4 hydroxyphenylacetate catabolism
Organism: Herminiimonas arsenicoxydans
5 reactions and 2 genes.
The model file names no subsystems; reactions are grouped by the subsystem or pathway that their identifiers have in BiGG, VMH, KEGG or MetaCyc, so a group may be only a fragment of its pathway.

- 5-Carboxymethyl-2-hydroxymuconate -> 5-Carboxy-2-oxohept-3-enedioate in the cytosol. 5 carboxymethyl 2 hydroxymuconate delta isomerase (EC 5.3.3.10), no gene assigned.
- H+ + 5-Carboxy-2-oxohept-3-enedioate -> CO2 + 2-Hydroxyhepta-2-4-dienedioate in the cytosol. 5 carboxy 2 oxohept 3 enedioate decarboxylation, encoded by WP_011869915.1 or WP_011870379.1.
- H2O + 2-Hydroxyhepta-2-4-dienedioate -> 4-Hydroxy-2-ketopimelate in the cytosol. 2hh24dd hydratase, no gene assigned.
- 4-Hydroxy-2-ketopimelate -> Pyruvate + Succinic semialdehyde in the cytosol. 4h2kpi Lyase (EC 4.1.2.52), no gene assigned.
- O2 + 3-4-Dihydroxyphenylacetate -> H+ + 2-Hydroxy-5-carboxymethylmuconate-Semialdehyde in the cytosol. 3 4 dihydroxyphenylacetate 2 3 dioxygenase (EC 1.13.11.15), no gene assigned.